L-proline biosynthesis in Pisolithus microcarpus 441

Class: Amino-acid biosynthesis. Proteins placed by automatic annotation (unreviewed entries).

Sub-pathway: L-glutamate 5-semialdehyde from L-glutamate
Step 2 of 2: glutamate-5-semialdehyde dehydrogenase (EC 1.2.1.41). Genes: PISMIDRAFT_106324 (A0A0C9Y5Y7)
  L-glutamate 5-semialdehyde + phosphate + NADP(+) = L-glutamyl 5-phosphate + NADPH + H(+) [RHEA:19541]

Sub-pathway: L-glutamate 5-semialdehyde from L-ornithine
Step 1 of 1: ornithine aminotransferase (EC 2.6.1.13). Genes: PISMIDRAFT_475499 (A0A0C9XHF9), PISMIDRAFT_222664 (A0A0C9ZC74)
  a 2-oxocarboxylate + L-ornithine = L-glutamate 5-semialdehyde + an L-alpha-amino acid [RHEA:13877]

Sub-pathway: L-proline from L-glutamate 5-semialdehyde
Step 1 of 1: pyrroline-5-carboxylate reductase (EC 1.5.1.2). Genes: PISMIDRAFT_85937 (A0A0D0AFR7)
  L-proline + NADP(+) = (S)-1-pyrroline-5-carboxylate + NADPH + 2 H(+) [RHEA:14109]
